A KEGG organism pathway
Organism: Miniopterus natalensis (Natal long-fingered bat) (Eukaryotes > Animals > Mammals > Chiroptera)
Derived from the reference map by orthology, which does not show that the pathway is active here.

## Reaction sequence 1
Step 1: [Protein]-L-serine => (Xyl)1 (Ser)1. UDP-D-xylose + [Protein]-L-serine <=> UDP + G00154 (R05925, EC 2.4.2.26). Catalysed by protein xylosyltransferase: XYLT1 (107524360), XYLT2 (107529845).
Step 2: (Xyl)1 (Ser)1 => (Gal)1 (Xyl)1 (Ser)1. UDP-D-galactose + G00154 <=> UDP + G00155 (R05926, EC 2.4.1.133). Catalysed by xylosylprotein 4-beta-galactosyltransferase: B4GALT7 (107529783).
Step 3: (Gal)1 (Xyl)1 (Ser)1 => (Gal)2 (Xyl)1 (Ser)1. UDP-D-galactose + G00155 <=> UDP + G00156 (R05927, EC 2.4.1.134). Catalysed by galactosylxylosylprotein 3-beta-galactosyltransferase: B3GALT6 (107543692).
Step 4: (Gal)2 (Xyl)1 (Ser)1 => (Gal)2 (GlcA)1 (Xyl)1 (Ser)1. UDP-D-glucuronate + G00156 <=> UDP + G00157 (R05928, EC 2.4.1.135). Catalysed by galactosylgalactosylxylosylprotein 3-beta-glucuronosyltransferase 3: B3GAT3 (107543104).

## Reaction sequence 2
Step 1: (Gal)2 (GlcA)1 (Xyl)1 (Ser)1 => (Gal)2 (GlcA)1 (GlcNAc)1 (Xyl)1 (Ser)1. UDP-N-acetyl-D-glucosamine + G00157 <=> UDP + G00162 (R05930, EC 2.4.1.223). Catalysed by alpha-1,4-N-acetylglucosaminyltransferase EXTL2: EXTL2 (107530682); alpha-1,4-N-acetylglucosaminyltransferase EXTL3: EXTL3 (107537770).
Step 2: (Gal)2 (GlcA)1 (GlcNAc)1 (Xyl)1 (Ser)1 => (Gal)2 (GlcA)2 (GlcNAc)1 (Xyl)1 (Ser)1. UDP-D-glucuronate + G00162 <=> UDP + G00163 (R05935, EC 2.4.1.225). Catalysed by glucuronyl/N-acetylglucosaminyl transferase EXT1: EXT1 (107533185); glucuronyl/N-acetylglucosaminyl transferase EXT2: EXT2 (107525491).
Step 3: (Gal)2 (GlcA)2 (GlcNAc)1 (Xyl)1 (Ser)1 => (Gal)2 (GlcA)2 (GlcNAc)2 (Xyl)1 (Ser)1. UDP-N-acetyl-D-glucosamine + G00163 <=> UDP + G00164 (R05936, EC 2.4.1.224). Catalysed by alpha-1,4-N-acetylglucosaminyltransferase EXTL1: EXTL1 (107541891); alpha-1,4-N-acetylglucosaminyltransferase EXTL3: EXTL3.

## Further reactions
  G00164 + UDP-D-glucuronate <=> G00165 + UDP (R10138, EC 2.4.1.225). Catalysed by glucuronyl/N-acetylglucosaminyl transferase EXT1: EXT1; glucuronyl/N-acetylglucosaminyl transferase EXT2: EXT2.
  G00165 + UDP-N-acetyl-D-glucosamine <=> G13062 + UDP (R10139, EC 2.4.1.224). Catalysed by glucuronyl/N-acetylglucosaminyl transferase EXT1: EXT1; glucuronyl/N-acetylglucosaminyl transferase EXT2: EXT2.

## Other genes on the map
  HS3ST1 (107530094): heparan sulfate glucosamine 3-O-sulfotransferase 1 [K01024; EC 2.8.2.23]
  GLCE (107525844): D-glucuronyl C5-epimerase [K01793; EC 5.1.3.17]
  HS2ST1 (107543184): heparan sulfate 2-O-sulfotransferase HS2ST1 [K02513; EC 2.8.2.-]
  HS6ST1 (107528572): heparan sulfate 6-O-sulfotransferase HS6ST1 [K02514; EC 2.8.2.-]
  NDST1 (107535225): bifunctional heparan sulfate N-deacetylase/N-sulfotransferase 1 isoform X1 [K02576; EC 3.5.1.-, 2.8.2.8]
  NDST2 (107545836): bifunctional heparan sulfate N-deacetylase/N-sulfotransferase 2 isoform X1 [K02577; EC 3.5.1.-, 2.8.2.8]
  NDST3 (107527842): bifunctional heparan sulfate N-deacetylase/N-sulfotransferase 3 [K02578; EC 3.5.1.-, 2.8.2.8]
  NDST4 (107527843): bifunctional heparan sulfate N-deacetylase/N-sulfotransferase 4 [K02579; EC 3.5.1.-, 2.8.2.8]
  HS3ST2 (107544805): heparan sulfate glucosamine 3-O-sulfotransferase 2 [K07808; EC 2.8.2.29]
  107528076: heparan sulfate glucosamine 3-O-sulfotransferase 3B1 [K07809; EC 2.8.2.30]
  HS3ST3A1 (107544569): heparan sulfate glucosamine 3-O-sulfotransferase 3A1 isoform X1 [K07809; EC 2.8.2.30]
  HS6ST2 (107525764): heparan sulfate 6-O-sulfotransferase HS6ST2 [K08102; EC 2.8.2.-]
  HS6ST3 (107530140): heparan sulfate 6-O-sulfotransferase HS6ST3 [K08103; EC 2.8.2.-]
  HS3ST5 (107540725): heparan sulfate glucosamine 3-O-sulfotransferase 5 [K08104; EC 2.8.2.23]

This pathway is Glycosaminoglycan biosynthesis - heparan sulfate / heparin - Miniopterus natalensis (Natal long-fingered bat).
KEGG pathway mna00534
Class: Metabolism > Glycan biosynthesis and metabolism

Heparan sulfate (HS) and heparin (Hep) are glycosaminoglycans with repeating disaccharide units that consist of alternating residues of alpha-D-glucosamine (GlcN) and uronic acid, the latter being either beta-D-glucuronic acid (GlcA) or alpha-L-iduronic acid (IdoA). In these sugar residues, sulfation modification may be performed at various positions. Structural studies show that Hep possesses a higher degree of sulfation than HS. The biosynthesis of HS/Hep occurs with the addition of the first GlcNAc residue by EXTL3 glycosyltransferase after completion of tetrasaccharide linkage region attached to serine residue of a core protein. The chain polymeraization is then catalyzed by EXT1 and EXT2 transferases. As the chain polymerizes, HS/Hep undergoes a series of modification reactions including N-deacetylation, N-sulfation, epimerization, and subsequently O-sulfation. As final products of biosynthesis, HS is present in the form of hepran sulfate proteoglycan (HSPG) whereas Hep exists as a sugar chain without a core protein. The proteoglycan families with HS, as well as CS (chondroitin sulfate), DS (dermatan sulfate), and KS (keratan sulfate), are composed of two main types depending on the subcellular locations: cell membrane and extracellular matrix. HS/Hep has been shown to bind to a variety of molecules, such as growth factors, chemokines, morphogens, and extracellular matrix components.

## Modules complete in this genome
  Glycosaminoglycan biosynthesis, linkage tetrasaccharide (M00057)
  Glycosaminoglycan biosynthesis, heparan sulfate backbone (M00059)
